D-alanine biosynthesis in Candidatus Regiella insecticola 5.15

Class: Amino-acid biosynthesis. Proteins placed by automatic annotation (unreviewed entries).

Sub-pathway: D-alanine from L-alanine
Step 1 of 1: alanine racemase (EC 5.1.1.1). Genes: Rin_00002650 (G2GWX8)
  L-alanine = D-alanine [RHEA:20249]
